A KEGG organism pathway
Organism: Caldicellulosiruptor acetigenus 6A (Prokaryotes > Bacteria > other Bacillota > Caldicellulosiruptor)
Projected from a reference pathway through KEGG orthologs, so not all of it need apply to this organism.

Reaction sequence 1 (genes listed for only part of it)
(1) D-Glucose 1-phosphate => dTDP-glucose. dTTP + D-Glucose 1-phosphate <=> Diphosphate + dTDP-glucose (R02328, EC 2.7.7.24). Catalysed by glucose-1-phosphate thymidylyltransferase: Calla_2334.
(2) dTDP-glucose => dTDP-4-oxo-6-deoxy-D-glucose. dTDP-glucose <=> dTDP-4-oxo-6-deoxy-D-glucose + H2O (R06513, EC 4.2.1.46). Catalysed by dTDP-glucose 4,6-dehydratase: Calla_2330.
(3) dTDP-4-oxo-6-deoxy-D-glucose <=> dTDP-4-dehydro-beta-L-rhamnose (R06514, EC 5.1.3.13). Catalysed by dTDP-4-dehydrorhamnose 3,5-epimerase: Calla_2333.
(4) dTDP-4-dehydro-beta-L-rhamnose => dTDP-L-rhamnose. Reaction R02777. No gene is listed for this step.

Further reactions
  D-Glucose => D-Glucose 6-phosphate. ATP + D-Glucose <=> ADP + D-Glucose 6-phosphate (R00299, EC 2.7.1.2). Catalysed by glucokinase: Calla_0317, Calla_0291.

Compounds on the reference map, across all species
D-Glucose; D-Glucose 6-phosphate; D-Glucose 1-phosphate; myo-Inositol; Streptomycin; dTDP-4-dehydro-beta-L-rhamnose; 2,4,6/3,5-Pentahydroxycyclohexanone; dTDP-glucose; Streptidine 6-phosphate; Streptomycin 6-phosphate; 1-Amino-1-deoxy-scyllo-inositol; Dihydrostreptomycin 6-phosphate; 1-Amino-1-deoxy-scyllo-inositol 4-phosphate; 1-Guanidino-1-deoxy-scyllo-inositol 4-phosphate; 1D-1-Guanidino-3-amino-1,3-dideoxy-scyllo-inositol; dTDP-L-rhamnose; dTDP-L-dihydrostreptose; 1D-myo-Inositol 3-phosphate; 1-Guanidino-1-deoxy-scyllo-inositol; 1D-1-Guanidino-1-deoxy-3-dehydro-scyllo-inositol; O-(1->4)-alpha-L-Dihydrostreptosyl-streptidine 6-phosphate; NDP-N-methyl-L-glucosamine; N1-Amidinostreptamine 6-phosphate; dTDP-4-oxo-6-deoxy-D-glucose

This pathway is Streptomycin biosynthesis - Caldicellulosiruptor acetigenus 6A.
KEGG pathway clc00521
Class: Metabolism > Biosynthesis of other secondary metabolites

Streptomycin is an aminocyclitol-aminoglycoside antibiotic produced by Streptomyces griseus. Streptomycin consists of aminocyclitol (streptidine), 6-deoxyhexose (streptose), and N-methyl-L-glucosamine moieties, which are formed by independent biosynthetic pathways. All of the moieties are derived from D-glucose. The streptidine moiety is synthesized via myo-inositol, which is then oxidized at C-1 and transaminated to give scyllo-inosamine. After phosphorylation, the compound is transamidinated by arginine. The same procedure is repeated at the C-3 position. The streptose moiety is made from D-glucose via a dTDP-glucose pathway. The exact biosynthetic route for the N-methyl-L-glucosamine moiety is unknown, though the biosynthetic gene cluster have been proposed.

Related pathways
  Polyketide sugar unit biosynthesis
